Protein modification > glycosylation > N-linked glycosylation > DPMS dolichol-phosphate-mannose synthase complex > membrane-anchor component DPMS2
Brassica napus, MapMan bin assignment (PLAZA 5.0)

Identifier: 18.1.1.2.2
Parent bin: Protein modification > glycosylation > N-linked glycosylation > DPMS dolichol-phosphate-mannose synthase complex

Genes assigned to this bin (1):
- A02p19260
